A KEGG organism pathway
Organism: Dictyoglomus thermophilum (Prokaryotes > Bacteria > Dictyoglomota > Dictyoglomus)
Genes are placed on KEGG's reference pathway by orthology. The organism may not use every step.

Reaction sequence 1:
1) L-Serine <=> O-Acetyl-L-serine. L-Serine + Acetyl-CoA <=> O-Acetyl-L-serine + CoA (R00586, EC 2.3.1.30). Catalysed by serine O-acetyltransferase: cysE (DICTH_1155).
2) O-Acetyl-L-serine + Hydrogen sulfide => L-Cysteine. O-Acetyl-L-serine + Hydrogen sulfide <=> L-Cysteine + Acetate (R00897, EC 2.5.1.47). Catalysed by cysteine synthase: cysK (DICTH_1733).

Reaction sequence 2 (genes listed for only part of it):
1) L-Aspartate => 4-Phospho-L-aspartate. ATP + L-Aspartate <=> ADP + 4-Phospho-L-aspartate (R00480, EC 2.7.2.4). Catalysed by aspartate kinase: DICTH_1256.
2) 4-Phospho-L-aspartate => L-Aspartate 4-semialdehyde. L-Aspartate 4-semialdehyde + Orthophosphate + NADP+ <=> 4-Phospho-L-aspartate + NADPH + H+ (R02291, EC 1.2.1.11). Catalysed by aspartate-semialdehyde dehydrogenase: asd (DICTH_1255).
3) L-Aspartate 4-semialdehyde <=> L-Homoserine. L-Homoserine + NAD+ <=> L-Aspartate 4-semialdehyde + NADH + H+ (R01773, EC 1.1.1.3). Catalysed by homoserine dehydrogenase: DICTH_1252. Alternatively: L-Homoserine + NADP+ <=> L-Aspartate 4-semialdehyde + NADPH + H+ (R01775, EC 1.1.1.3). Catalysed by homoserine dehydrogenase: DICTH_1252.
4) L-Homoserine <=> O-Succinyl-L-homoserine. Reaction R01777. No gene is listed for this step.
5) O-Succinyl-L-homoserine => L-Cystathionine. Reaction R03260. No gene is listed for this step.
6) From the product of step 3: L-Homoserine => O-Phospho-L-homoserine. ATP + L-Homoserine <=> ADP + O-Phospho-L-homoserine (R01771, EC 2.7.1.39). Catalysed by homoserine kinase: thrB (DICTH_1254).
7) O-Phospho-L-homoserine => L-Cystathionine. Reaction R13363. No gene is listed for this step.
8) L-Cystathionine => L-Homocysteine. Reaction R01286. No gene is listed for this step.
9) L-Homocysteine => L-Methionine. 5-Methyltetrahydrofolate + L-Homocysteine <=> Tetrahydrofolate + L-Methionine (R00946, EC 2.1.1.13). Catalysed by 5-methyltetrahydrofolate--homocysteine methyltransferase: DICTH_1778. Alternatively: 5-Methyltetrahydropteroyltri-L-glutamate + L-Homocysteine <=> Tetrahydropteroyltri-L-glutamate + L-Methionine (R04405, EC 2.1.1.14). Catalysed by 5-methyltetrahydropteroyltriglutamate--homocysteine methyltransferase: DICTH_1645, DICTH_1646.

Reaction sequence 3 (genes listed for only part of it):
1) L-Methionine => S-Adenosyl-L-methionine. Orthophosphate + Diphosphate + S-Adenosyl-L-methionine <=> ATP + L-Methionine + H2O (R00177, EC 2.5.1.6). Catalysed by S-adenosylmethionine synthetase: DICTH_0772.
2) S-Adenosyl-L-methionine => S-Adenosyl-L-homocysteine. Reaction R04858. No gene is listed for this step.
3) S-Adenosyl-L-homocysteine => L-Homocysteine. S-Adenosyl-L-homocysteine + H2O <=> Adenosine + L-Homocysteine (R00192, EC 3.13.2.1). Catalysed by adenosylhomocysteinase: ahcY (DICTH_0755).
4) L-Serine + L-Homocysteine => L-Cystathionine. Reaction R01290. No gene is listed for this step.

Further reactions:
* S-Adenosyl-L-methionine => S-Adenosylmethioninamine. S-Adenosyl-L-methionine + H+ <=> S-Adenosylmethioninamine + CO2 (R00178, EC 4.1.1.50). Catalysed by S-adenosylmethionine decarboxylase: DICTH_1309, DICTH_1351.
* S-Adenosylmethioninamine => 5'-Methylthioadenosine. S-Adenosylmethioninamine + Putrescine <=> 5'-Methylthioadenosine + Spermidine (R01920, EC 2.5.1.16). Catalysed by spermidine synthase: DICTH_1287, DICTH_1350.
* 5'-Methylthioadenosine => S-Methyl-5-thio-D-ribose 1-phosphate. 5'-Methylthioadenosine + Orthophosphate <=> Adenine + S-Methyl-5-thio-D-ribose 1-phosphate (R01402, EC 2.4.2.28). Catalysed by purine-nucleoside/S-methyl-5'-thioadenosine phosphorylase / adenosine deaminase: DICTH_1125.
* S-Methyl-5-thio-D-ribose 1-phosphate <=> S-Methyl-5-thio-D-ribulose 1-phosphate (R04420, EC 5.3.1.23). Catalysed by methylthioribose-1-phosphate isomerase: DICTH_0780.
* 5'-Methylthioadenosine => 5'-S-Methyl-5'-thioinosine. 5'-Methylthioadenosine + H2O <=> 5'-S-Methyl-5'-thioinosine + Ammonia (R09660, EC 3.5.4.31). Catalysed by 5-methylthioadenosine/S-adenosylhomocysteine deaminase: DICTH_0781.
* 5'-S-Methyl-5'-thioinosine => S-Methyl-5-thio-D-ribose 1-phosphate. 5'-S-Methyl-5'-thioinosine + Orthophosphate <=> Hypoxanthine + S-Methyl-5-thio-D-ribose 1-phosphate (R09668, EC 2.4.2.44). Catalysed by 5'-methylthioinosine phosphorylase: mtaP (DICTH_0779).
* L-Aspartate 4-semialdehyde => L-Homocysteine. Hydrogen sulfide + L-Aspartate 4-semialdehyde + 2 Reduced ferredoxin + 2 H+ <=> L-Homocysteine + H2O + 2 Oxidized ferredoxin (R12505, EC 2.8.1.16). Catalysed by L-aspartate semialdehyde sulfurtransferase: DICTH_0569; L-aspartate semialdehyde sulfurtransferase ferredoxin: DICTH_0570.
* S-Inosyl-L-homocysteine => S-Adenosyl-L-homocysteine. S-Adenosyl-L-homocysteine + H2O <=> S-Inosyl-L-homocysteine + Ammonia (R00193, EC 3.5.4.28). Catalysed by 5-methylthioadenosine/S-adenosylhomocysteine deaminase: DICTH_0781.
* 2-Oxobutanoate <=> (S)-2-Aminobutanoate. (S)-2-Aminobutanoate + 2-Oxoglutarate <=> 2-Oxobutanoate + L-Glutamate (R10991, EC 2.6.1.42). Catalysed by branched-chain amino acid aminotransferase: ilvE (DICTH_1250).
* Mercaptopyruvate => 3-Mercaptolactate. 3-Mercaptolactate + NAD+ <=> Mercaptopyruvate + NADH + H+ (R03104, EC 1.1.1.27). Catalysed by L-lactate dehydrogenase: DICTH_0539.
* 3-Phosphonooxypyruvate <=> 3-Phospho-D-glycerate. 3-Phospho-D-glycerate + NAD+ <=> 3-Phosphonooxypyruvate + NADH + H+ (R01513, EC 1.1.1.95). Catalysed by D-3-phosphoglycerate dehydrogenase / 2-oxoglutarate reductase: serA (DICTH_1741).
* O-Phospho-L-serine => L-Cysteine. O-Phospho-L-serine + Hydrogen sulfide <=> L-Cysteine + Orthophosphate (R07274, EC 2.5.1.47). Catalysed by cysteine synthase: cysK.

Name of this pathway: Cysteine and methionine metabolism - Dictyoglomus thermophilum
KEGG pathway dth00270
Class: Metabolism > Amino acid metabolism

Cysteine and methionine are sulfur-containing amino acids. Cysteine is synthesized from serine through different pathways in different organism groups. In bacteria and plants, cysteine is converted from serine (via acetylserine) by transfer of hydrogen sulfide. In animals, methionine-derived homocysteine is used as sulfur source and its condensation product with serine (cystathionine) is converted to cysteine. Cysteine is metabolized to pyruvate in multiple routes. Methionine is an essential amino acid, which animals cannot synthesize. In bacteria and plants, methionine is synthesized from aspartate. S-Adenosylmethionine (SAM), synthesized from methionine and ATP, is a methyl group donor in many important transfer reactions including DNA methylation for regulation of gene expression. SAM may also be used to regenerate methionine in the methionine salvage pathway.

Modules complete in this genome:
* Cysteine biosynthesis, serine => cysteine (M00021)
